Organism: Streptomyces mesophilus. Proteins placed by automatic annotation (unreviewed entries).

Other members. Genes: hpnD (G6045_04080, A0A6G4XDF1)

Pathway: phytoene biosynthesis (carotenoid biosynthesis) in Streptomyces mesophilus.
